Organism: Photobacterium marinum. Proteins placed by automatic annotation (unreviewed entries).

Sub-pathway: 2-amino-4-hydroxy-6-hydroxymethyl-7,8-dihydropteridine diphosphate from 7,8-dihydroneopterin triphosphate
Step 3 of 4: dihydroneopterin aldolase (EC 4.1.2.25); 7,8-dihydroneopterin epimerase (EC 5.1.99.8). Genes: C942_02267 (L8J7D3)
  7,8-dihydroneopterin = 6-hydroxymethyl-7,8-dihydropterin + glycolaldehyde [RHEA:10540]
  7,8-dihydroneopterin = 7,8-dihydromonapterin [RHEA:45328]

Sub-pathway: 7,8-dihydrofolate from 2-amino-4-hydroxy-6-hydroxymethyl-7,8-dihydropteridine diphosphate and 4-aminobenzoate
Step 2 of 2: tetrahydrofolate synthase (EC 6.3.2.17); dihydrofolate synthase (EC 6.3.2.12). Genes: C942_03420 (L8J4V1)
  (6S)-5,6,7,8-tetrahydrofolyl-(gamma-L-Glu)(n) + L-glutamate + ATP = (6S)-5,6,7,8-tetrahydrofolyl-(gamma-L-Glu)(n+1) + ADP + phosphate + H(+) [RHEA:10580]
  7,8-dihydropteroate + L-glutamate + ATP = 7,8-dihydrofolate + ADP + phosphate + H(+) [RHEA:23584]
  10-formyltetrahydrofolyl-(gamma-L-Glu)(n) + L-glutamate + ATP = 10-formyltetrahydrofolyl-(gamma-L-Glu)(n+1) + ADP + phosphate + H(+) [RHEA:51904]
  (6R)-5,10-methylenetetrahydrofolyl-(gamma-L-Glu)(n) + L-glutamate + ATP = (6R)-5,10-methylenetetrahydrofolyl-(gamma-L-Glu)(n+1) + ADP + phosphate + H(+) [RHEA:51912]

Sub-pathway: 5,6,7,8-tetrahydrofolate from 7,8-dihydrofolate
Step 1 of 1: dihydrofolate reductase (EC 1.5.1.3). Genes: C942_02228 (L8JB57)
  (6S)-5,6,7,8-tetrahydrofolate + NADP(+) = 7,8-dihydrofolate + NADPH + H(+) [RHEA:15009]

Not placed at a step:
Other members. Genes: C942_02268 (L8JBB2), C942_04858 (L8JDT5)

Pathway: tetrahydrofolate biosynthesis (cofactor biosynthesis) in Photobacterium marinum.
